EMBL GEMs Colwellia aestuarii KCTC 12480: Citric Acid Cycle
Organism: Colwellia aestuarii KCTC 12480
11 reactions and 18 genes.
The model file names no subsystems; reactions are grouped by the subsystem or pathway that their identifiers have in BiGG, VMH, KEGG or MetaCyc, so a group may be only a fragment of its pathway.

reaction | equation | compartment | EC | gene rule | PMID
Oxoglutarate dehydrogenase (dihydrolipoamide S-succinyltransferase) | CoA + S Succinyldihydrolipoamide => Succinyl-CoA + Dihydrolipoamide | cytosol | 2.3.1.61 | WP_077284903.1 | -
Succinyl-CoA synthetase (ADP-forming) | ATP + CoA + Succinate <=> ADP + Phosphate + Succinyl-CoA | cytosol | 6.2.1.5 | WP_077284901.1 and WP_077284902.1 | -
Fumarase | Fumarate + H2O <=> L-Malate | cytosol | 4.2.1.2 | WP_077285559.1 or WP_077285750.1 | -
Malate dehydrogenase | L-Malate + NAD+ <=> H+ + NADH + Oxaloacetate | cytosol | 1.1.1.37 | WP_077283813.1 or WP_077284739.1 | -
Citrate synthase | Acetyl-CoA + H2O + Oxaloacetate => Citrate + CoA + H+ | cytosol | 2.3.3.3 | WP_077284909.1 | -
Aconitase | Citrate <=> Isocitrate | cytosol | 4.2.1.3 | WP_077283730.1 or WP_077283732.1 | -
Aconitase (half-reaction B, Isocitrate hydro-lyase) | Cis-Aconitate + H2O <=> Isocitrate | cytosol | 4.2.1.3 | WP_077283730.1 | -
Isocitrate dehydrogenase (NADP) | Isocitrate + NADP+ <=> 2-Oxoglutarate + CO2 + NADPH | cytosol | 1.1.1.42 | WP_077285986.1 or WP_077285987.1 | -
2-Oxogluterate dehydrogenase | 2-Oxoglutarate + CoA + NAD+ => CO2 + NADH + Succinyl-CoA | cytosol | 2.3.1.61 | WP_077283736.1 and WP_077284903.1 and WP_077284904.1 | -
Aconitase (half-reaction A, Citrate hydro-lyase) | Citrate <=> Cis-Aconitate + H2O | cytosol | 4.2.1.3 | WP_077283730.1 | -
Succinate dehydrogenase | FADH2 + Fumarate => FAD + Succinate | cytosol | 1.3.5.1 | WP_077284905.1 and WP_077284906.1 and WP_077284907.1 and WP_077284908.1 | -